5-methoxycarbonylmethyl-2-thiouridine-tRNA biosynthesis in Tripterygium wilfordii

Class: tRNA modification. Proteins placed by automatic annotation (unreviewed entries).

Member: molybdopterin-synthase adenylyltransferase (EC 2.7.7.80); molybdopterin synthase sulfurtransferase (EC 2.8.1.11). Genes: MOCS3 (HS088_TW21G00569, A0A7J7C2S4)
  [molybdopterin-synthase sulfur-carrier protein]-C-terminal Gly-Gly + ATP + H(+) = [molybdopterin-synthase sulfur-carrier protein]-C-terminal Gly-Gly-AMP + diphosphate [RHEA:43616]
  [molybdopterin-synthase sulfur-carrier protein]-C-terminal Gly-Gly-AMP + S-sulfanyl-L-cysteinyl-[cysteine desulfurase] + AH2 = [molybdopterin-synthase sulfur-carrier protein]-C-terminal-Gly-aminoethanethioate + L-cysteinyl-[cysteine desulfurase] + A + AMP + 2 H(+) [RHEA:48612]
Other members. Genes: HS088_TW21G01746 (A0A7J7C626), HS088_TW21G01713 (A0A7J7C710), HS088_TW18G00371 (A0A7J7CCT7), HS088_TW17G00530 (A0A7J7CG59), HS088_TW13G00633 (A0A7J7CUJ7), NCS6 (HS088_TW11G00999, A0A7J7D3T4), HS088_TW09G01109 (A0A7J7D9M0), HS088_TW09G01110 (A0A7J7D9V3), HS088_TW04G00447 (A0A7J7DQ19), HS088_TW03G00487 (A0A7J7DUW5), HS088_TW03G00552 (A0A7J7DV97)
